L-homocysteine biosynthesis in Tritonibacter multivorans

Class: Amino-acid biosynthesis. Proteins placed by automatic annotation (unreviewed entries).

Sub-pathway: L-homocysteine from S-adenosyl-L-homocysteine
Step 1 of 1: adenosylhomocysteinase (EC 3.13.2.1). Genes: ahcY (TRM7557_02542, A0A0P1GDW8)
  S-adenosyl-L-homocysteine + H2O = L-homocysteine + adenosine [RHEA:21708]
